Organism: Ramlibacter rhizophilus. Proteins placed by automatic annotation (unreviewed entries).

Sub-pathway: L-leucine from 3-methyl-2-oxobutanoate
Step 1 of 4: 2-isopropylmalate synthase (EC 2.3.3.13). Genes: leuA (EZ242_02975, A0A4Z0BZF3), leuA (EZ242_02970, A0A4Z0BZK5)
  3-methyl-2-oxobutanoate + acetyl-CoA + H2O = (2S)-2-isopropylmalate + CoA + H(+) [RHEA:21524]
Step 2 of 4: 3-isopropylmalate dehydratase (EC 4.2.1.33). Genes: leuD (EZ242_20885, A0A4Z0BBH6), leuC (EZ242_20875, A0A4Z0BCM2), leuD (EZ242_00690, A0A4Z0BZA2), leuC (EZ242_00685, A0A4Z0C1C8), leuC (EZ242_01470, A0A4Z0C1R2), leuD (EZ242_01465, A0A4Z0C297)
  (2R,3S)-3-isopropylmalate = (2S)-2-isopropylmalate [RHEA:32287]
Step 3 of 4: 3-isopropylmalate dehydrogenase (EC 1.1.1.85). Genes: leuB (EZ242_20890, A0A4Z0BDD8)
  (2R,3S)-3-isopropylmalate + NAD(+) = 4-methyl-2-oxopentanoate + CO2 + NADH [RHEA:32271]
Step 4 of 4: branched-chain-amino-acid transaminase (EC 2.6.1.42). Genes: ilvE (EZ242_16545, A0A4Z0BFE8)
  L-valine + 2-oxoglutarate = 3-methyl-2-oxobutanoate + L-glutamate [RHEA:24813]
  L-isoleucine + 2-oxoglutarate = (S)-3-methyl-2-oxopentanoate + L-glutamate [RHEA:24801]
  L-leucine + 2-oxoglutarate = 4-methyl-2-oxopentanoate + L-glutamate [RHEA:18321]

Pathway: L-leucine biosynthesis (amino-acid biosynthesis) in Ramlibacter rhizophilus.
